MapMan bin: External stimuli response > pathogen > effector-triggered immunity (ETI) network > immunity suppressor protein (SOBER/TIPSY)
Species: Malus domestica
Database: MapMan bin assignment (PLAZA 5.0)
Identifier: 26.9.2.6
Parent bin: External stimuli response > pathogen > effector-triggered immunity (ETI) network

Genes assigned to this bin (1):
- MD05G1356600
